Organism: Flavobacterium hiemivividum. Proteins placed by automatic annotation (unreviewed entries).

Sub-pathway: GMP from XMP (L-Gln route)
Step 1 of 1: GMP synthase (glutamine-hydrolyzing) (EC 6.3.5.2). Genes: guaA (E0F98_13030, A0A4V2Z0U1)
  XMP + L-glutamine + ATP + H2O = GMP + L-glutamate + AMP + diphosphate + 2 H(+) [RHEA:11680]

Pathway: GMP biosynthesis (purine metabolism) in Flavobacterium hiemivividum.
